Pathway: Glycerolipid metabolism - Mycolicibacterium flavescens
KEGG pathway mflv00561
Organism: Mycolicibacterium flavescens (Prokaryotes > Bacteria > Actinomycetota > Mycolicibacterium)
The steps and any description are KEGG's general ones. This genome's genes are matched to them by orthology.
Class: Metabolism > Lipid metabolism

Reactions:
- sn-Glycerol 3-phosphate => 1-Acyl-sn-glycerol 3-phosphate. sn-Glycerol 3-phosphate + Acyl-CoA <=> 1-Acyl-sn-glycerol 3-phosphate + CoA (R00851, EC 2.3.1.15). Catalysed by glycerol-3-phosphate O-acyltransferase: plsB (NCTC10271_01650).
- 1-Acyl-sn-glycerol 3-phosphate => Phosphatidate. Phosphatidate + CoA <=> 1-Acyl-sn-glycerol 3-phosphate + Acyl-CoA (R02241, EC 2.3.1.51). Catalysed by 1-acyl-sn-glycerol-3-phosphate acyltransferase: NCTC10271_02009.
- 1,2-Diacyl-sn-glycerol => Triacylglycerol. Triacylglycerol + CoA <=> 1,2-Diacyl-sn-glycerol + Acyl-CoA (R02251, EC 2.3.1.20). Catalysed by wax synthase / diacylglycerol O-acyltransferase: wax-dgaT_4 (NCTC10271_04279), wax-dgaT_5 (NCTC10271_04901), tgs2_2 (NCTC10271_05054), wax-dgaT_1 (NCTC10271_00572), tgs1_1 (NCTC10271_00990), wax-dgaT_2 (NCTC10271_01494), tgs1_2 (NCTC10271_01648), tgs2_1 (NCTC10271_01953), wax-dgaT_3 (NCTC10271_03257), tgs3 (NCTC10271_03829); diacylglycerol O-acyltransferase / trehalose O-mycolyltransferase / mycolyltransferase Ag85: fbpA_1 (NCTC10271_00208), fbpA_2 (NCTC10271_00209), fbpB_1 (NCTC10271_01047), fbpC_1 (NCTC10271_02416), fbpC_2 (NCTC10271_02513), fbpA_3 (NCTC10271_02602), fbpB_2 (NCTC10271_03727).
- 1-Acylglycerol => Glycerol. 1-Acylglycerol + H2O <=> Glycerol + Fatty acid (R01351, EC 3.1.1.23). Catalysed by acylglycerol lipase: ytpA_1 (NCTC10271_00118).
- sn-Glycerol 3-phosphate => Glycerol. sn-Glycerol 3-phosphate + H2O <=> Glycerol + Orthophosphate (R00841, EC 3.1.3.21). Catalysed by glycerol-1-phosphatase: nagD_1 (NCTC10271_02655).
- Glycerol => sn-Glycerol 3-phosphate. ATP + Glycerol <=> ADP + sn-Glycerol 3-phosphate (R00847, EC 2.7.1.30). Catalysed by glycerol kinase: glpK (NCTC10271_00334).
- 1,2-Diacyl-sn-glycerol => Phosphatidate. ATP + 1,2-Diacyl-sn-glycerol <=> ADP + Phosphatidate (R02240, EC 2.7.1.107). Catalysed by diacylglycerol kinase (ATP): dagK (NCTC10271_01893).
- D-Glyceraldehyde <=> D-Glycerate. D-Glyceraldehyde + NAD+ + H2O <=> D-Glycerate + NADH + H+ (R01752, EC 1.2.1.3). Catalysed by aldehyde dehydrogenase (NAD+): xylC (NCTC10271_04314), calB (NCTC10271_00062), aldA_1 (NCTC10271_04805), NCTC10271_04834, NCTC10271_04887, NCTC10271_00609, NCTC10271_00823, NCTC10271_01580, NCTC10271_01816, NCTC10271_02603, NCTC10271_03279, NCTC10271_03329, NCTC10271_03557, NCTC10271_03581.
- D-Glycerate => 2-Phospho-D-glycerate. D-Glycerate + ATP <=> 2-Phospho-D-glycerate + ADP (R08572, EC 2.7.1.165). Catalysed by glycerate 2-kinase: glxK (NCTC10271_03299).
- Glycerol <=> D-Glyceraldehyde. Glycerol + NADP+ <=> D-Glyceraldehyde + NADPH + H+ (R01041, EC 1.1.1.2). Catalysed by alcohol dehydrogenase (NADP+): adhC2 (NCTC10271_03481).
